One subsystem of Path2Models BMID000000142224, a genome-scale metabolic model of Kazachstania africana (strain ATCC 22294 / BCRC 22015 / CBS 2517 / CECT 1963 / NBRC 1671 / NRRL Y-8276): 13 reactions and 18 genes.
The model assigns no subsystems; reactions are grouped by the KEGG pathway of their KEGG reaction, so a group may be only a fragment of its pathway. Arrows are two-way because the pipeline did not curate directions.

reaction | equation | compartment | EC | gene rule | PMID
R05982_c | 4 H2O + MNXM6479 <-> 4 D-mannopyranose + MNXM9328 | intracellular | 3.2.1.113 | MNL2 or MNS1 | -
alpha 1,2-mannosyloligosaccharide alpha-D-mannohydrolase | H2O + MNXM6479 <-> D-mannopyranose + MNXM7899 | intracellular | 3.2.1.113 | MNL2 or MNS1 | -
MNXR60861_i | MNXM13328 + GDP(2-) <-> MNXM7899 + GDP-alpha-D-mannose | intracellular | 2.4.1.232 | OCH1 | -
glycosyl transferase family 1 protein | GDP-alpha-D-mannose + MNXM9326 <-> GDP(2-) + (alpha-D-Mannosyl)4-beta-D-mannosyl-diacetylchitobiosyldiphosphodolichol | intracellular | 2.4.1.131 | ALG11 | -
R06258_c | Dolichyl phosphate + MNXM9262 <-> Dolichyl phosphate D-mannose + (alpha-D-Mannosyl)4-beta-D-mannosyl-diacetylchitobiosyldiphosphodolichol | intracellular | 2.4.1.258 | ALG3 | -
MNXR36298_i | Dolichyl phosphate + MNXM9273 <-> Dolichyl phosphate D-mannose + MNXM9265 | intracellular | 2.4.1.260 | ALG12 | -
R06261_c | Dolichyl phosphate D-mannose + MNXM9273 <-> (alpha-D-Mannosyl)8-beta-D-mannosyl-diacetylchitobiosyldiphosphodolichol + Dolichyl phosphate | intracellular | 2.4.1.261 | ALG9 | -
GDPmannose:glycolipid 1,3-alpha-D-mannosyltransferase | GDP(2-) + alpha-D-Mannosyl-beta-D-mannosyl-diacetylchitobiosyldiphosphodolichol <-> beta-D-Mannosyldiacetylchitobiosyldiphosphodolichol + GDP-alpha-D-mannose | intracellular | 2.4.1.132 | ALG2 | -
GDPmannose:chitobiosyldiphosphodolichol beta-D-mannosyltransferase | GDP(2-) + beta-D-Mannosyldiacetylchitobiosyldiphosphodolichol <-> N,N'-Diacetylchitobiosyldiphosphodolichol + GDP-alpha-D-mannose | intracellular | 2.4.1.142 | ALG1 | -
UDP-N-acetyl-D-glucosamine:N-acetyl-D-glucosaminyl diphosphodolichol N-acetyl-D-glucosaminyltransferase | H(+) + UDP + N,N'-Diacetylchitobiosyldiphosphodolichol <-> UDP-N-acetyl-alpha-D-glucosamine(2-) + N-Acetyl-D-glucosaminyldiphosphodolichol | intracellular | 2.4.1.141 | ALG14 or ALG13 | -
GDP-mannose:glycolipid 1,2-alpha-D-mannosyltransferase | GDP-alpha-D-mannose + MNXM9296 <-> GDP(2-) + MNXM9326 | intracellular | 2.4.1.131 | ALG11 | -
GDP-D-mannose:D-Man-alpha-(1->3)-D-Man-beta-(1->4)-D-GlcNAc-beta-(1->4)-D-GlcNAc-diphosphodolichol alpha-6-mannosyltransferase | GDP(2-) + MNXM9296 <-> alpha-D-Mannosyl-beta-D-mannosyl-diacetylchitobiosyldiphosphodolichol + GDP-alpha-D-mannose | intracellular | 2.4.1.257 | ALG2 | -
R05976_c | Dolichyl diphosphate + MNXM9288 <-> Protein asparagine + MNXM9308 | intracellular | 2.4.99.18 | STT3 or SWP1 or OST6 or OST1 or OST2 or OST3 or WBP1 | -

Subsystem: Various types of N-glycan biosynthesis